Pyrimidine degradation in Trichlorobacter lovleyi IAE

Genome GCF_015239775.1 (Thermodesulfobacteriota); 6 of 7 orthologous groups present.

- PncA, Ureidoacrylate amidohydrolase (COG1335; EC 3.5.1.110): FY034_RS13775 (WP_265551522.1, 189 aa), FY034_RS16500 (WP_265552503.1, 202 aa)
- RidA, Enamine deaminase RidA (COG0251; EC 3.5.99.10): FY034_RS10365 (WP_265550233.1, 126 aa)
- NfnB, Malonic semialdehyde reductase (COG0778; EC 1.1.1.298): FY034_RS00660 (WP_265553006.1, 184 aa), FY034_RS00665 (WP_265553008.1, 265 aa), FY034_RS06220 (WP_265554501.1, 327 aa), FY034_RS11795 (WP_265550771.1, 273 aa), FY034_RS13910 (WP_265551576.1, 179 aa), FY034_RS13995 (WP_265551607.1, 254 aa)
- YdfG, 3-hydroxy acid dehydrogenase (COG4221; 1.1.1.298;EC 1.1.1.381): FY034_RS06925 (WP_265554674.1, 252 aa)
- RutF, NADH-flavin reductase (COG1853; EC 1.5.1.42): FY034_RS00680 (WP_265553012.1, 194 aa), FY034_RS03705 (WP_265553843.1, 195 aa), FY034_RS11915 (WP_265550815.1, 180 aa)
- UraA, Xanthine/uracil permease (COG2233): FY034_RS01500 (WP_265553209.1, 568 aa), FY034_RS04495 (WP_265554060.1, 425 aa), FY034_RS11895 (WP_265550808.1, 571 aa)
Not found in this genome: SsuD (COG2141)
